One subsystem of AGORA2 Paeniclostridium sordellii SSCC26591, a genome-scale metabolic model of Paeniclostridium sordellii SSCC26591, version 2.01: 151 reactions and 20 genes (part 2 of 2).
Reactions are grouped by the subsystem they have in other AGORA2 strains.

75. anteisoheptadecanoyl-phosphatidylserine decarboxylase, EC 4.1.1.65
   H+ + Phosphatidylserine (14-methyl-hexadecanoyl, anteiso-C17) => CO2 + Phosphatidylethanolamine (14-methyl-hexadecanoyl, anteiso-C17)  (cytoplasm)

76. isotetradecanoyl-glycerol-3-phosphate O-acyltransferase, EC 2.3.1.15
   Glycerol 3-phosphate + H+ + fa1coa,Iso-C14:0 CoA Isotetradecanoyl-CoA => 1-isotetradecanoyl-sn-glycerol 3-phosphate (12-methyl-tridecanoyl, iso-C14) + CoA  (cytoplasm)
   Genes: Paeniclostridium_sordellii_SSCC26591__.RAST.CDS.2402 and Paeniclostridium_sordellii_SSCC26591__.RAST.CDS.2455

77. isotetradecanoyl-1-acylglycerol-3-phosphate O-acyltransferase, EC 2.3.1.51
   1-isotetradecanoyl-sn-glycerol 3-phosphate (12-methyl-tridecanoyl, iso-C14) + fa1coa,Iso-C14:0 CoA Isotetradecanoyl-CoA => CoA + H+ + 1,2-diisotetradecanoyl-sn-glycerol 3-phosphate (12-methyl-tridecanoyl, iso-C14)  (cytoplasm)
   Genes: Paeniclostridium_sordellii_SSCC26591__.RAST.CDS.1448 or Paeniclostridium_sordellii_SSCC26591__.RAST.CDS.1483

78. isotetradecanoyl-phosphatidate cytidylyltransferase, EC 2.7.7.41
   CTP + H+ + 1,2-diisotetradecanoyl-sn-glycerol 3-phosphate (12-methyl-tridecanoyl, iso-C14) => CDP-1,2-diisotetradecanoylglycerol (12-methyl-tridecanoyl, iso-C14) + Diphosphate  (cytoplasm)
   Genes: Paeniclostridium_sordellii_SSCC26591__.RAST.CDS.2070

79. isotetradecanoyl-CDPdiacylglycerolsn-glycerol-3-phosphate 3-phosphatidyltransferase, EC 2.7.8.5
   CDP-1,2-diisotetradecanoylglycerol (12-methyl-tridecanoyl, iso-C14) + Glycerol 3-phosphate => CMP + H+ + Phosphatidylglycerophosphate (12-methyltridecanoyl, iso-C14)  (cytoplasm)
   Genes: Paeniclostridium_sordellii_SSCC26591__.RAST.CDS.2083 or Paeniclostridium_sordellii_SSCC26591__.RAST.CDS.482

80. isopentadecanoyl-glycerol-3-phosphate O-acyltransferase, EC 2.3.1.15
   Glycerol 3-phosphate + H+ + fa3coa,Iso-C15:0 CoA Isopentadecanoyl-CoA => 1-isopentadecanoyl-sn-glycerol 3-phosphate (13-methyl-tetradecanoyl, iso-C15) + CoA  (cytoplasm)
   Genes: Paeniclostridium_sordellii_SSCC26591__.RAST.CDS.2455 and Paeniclostridium_sordellii_SSCC26591__.RAST.CDS.2402

81. isopentadecanoyl-1-acylglycerol-3-phosphate O-acyltransferase, EC 2.3.1.51
   1-isopentadecanoyl-sn-glycerol 3-phosphate (13-methyl-tetradecanoyl, iso-C15) + fa3coa,Iso-C15:0 CoA Isopentadecanoyl-CoA => CoA + H+ + 1,2-diisopentadecanoyl-sn-glycerol 3-phosphate (13-methyl-tetradecanoyl, iso-C15)  (cytoplasm)
   Genes: Paeniclostridium_sordellii_SSCC26591__.RAST.CDS.1483 or Paeniclostridium_sordellii_SSCC26591__.RAST.CDS.1448

82. isopentadecanoyl-phosphatidate cytidylyltransferase, EC 2.7.7.41
   CTP + H+ + 1,2-diisopentadecanoyl-sn-glycerol 3-phosphate (13-methyl-tetradecanoyl, iso-C15) => CDP-1,2-diisopentadecanoylglycerol (13-methyl-tetradecanoyl, iso-C15) + Diphosphate  (cytoplasm)
   Genes: Paeniclostridium_sordellii_SSCC26591__.RAST.CDS.2070

83. isopentadecanoyl-CDPdiacylglycerolsn-glycerol-3-phosphate 3-phosphatidyltransferase, EC 2.7.8.5
   CDP-1,2-diisopentadecanoylglycerol (13-methyl-tetradecanoyl, iso-C15) + Glycerol 3-phosphate => CMP + H+ + Phosphatidylglycerophosphate (13-methyltetradecanoyl, iso-C15)  (cytoplasm)
   Genes: Paeniclostridium_sordellii_SSCC26591__.RAST.CDS.2083 or Paeniclostridium_sordellii_SSCC26591__.RAST.CDS.482

84. isohexadecanoyl-glycerol-3-phosphate O-acyltransferase, EC 2.3.1.15
   Glycerol 3-phosphate + H+ + fa6coa,Iso-C16:0 CoA Isohexadecanoyl-CoA => 1-isohexadecanoyl-sn-glycerol 3-phosphate (14-methyl-pentadecanoyl, iso-C16) + CoA  (cytoplasm)
   Genes: Paeniclostridium_sordellii_SSCC26591__.RAST.CDS.2402 and Paeniclostridium_sordellii_SSCC26591__.RAST.CDS.2455

85. isohexadecanoyl-1-acylglycerol-3-phosphate O-acyltransferase, EC 2.3.1.51
   1-isohexadecanoyl-sn-glycerol 3-phosphate (14-methyl-pentadecanoyl, iso-C16) + fa6coa,Iso-C16:0 CoA Isohexadecanoyl-CoA => CoA + H+ + 1,2-diisohexadecanoyl-sn-glycerol 3-phosphate (14-methyl-pentadecanoyl, iso-C16)  (cytoplasm)
   Genes: Paeniclostridium_sordellii_SSCC26591__.RAST.CDS.1448 or Paeniclostridium_sordellii_SSCC26591__.RAST.CDS.1483

86. isohexadecanoyl-phosphatidate cytidylyltransferase, EC 2.7.7.41
   CTP + H+ + 1,2-diisohexadecanoyl-sn-glycerol 3-phosphate (14-methyl-pentadecanoyl, iso-C16) => CDP-1,2-diisohexadecanoylglycerol (14-methyl-pentadecanoyl, iso-C16) + Diphosphate  (cytoplasm)
   Genes: Paeniclostridium_sordellii_SSCC26591__.RAST.CDS.2070

87. isohexadecanoyl-CDPdiacylglycerolsn-glycerol-3-phosphate 3-phosphatidyltransferase, EC 2.7.8.5
   CDP-1,2-diisohexadecanoylglycerol (14-methyl-pentadecanoyl, iso-C16) + Glycerol 3-phosphate => CMP + H+ + Phosphatidylglycerophosphate (14-methylpentadecanoyl, iso-C16)  (cytoplasm)
   Genes: Paeniclostridium_sordellii_SSCC26591__.RAST.CDS.482 or Paeniclostridium_sordellii_SSCC26591__.RAST.CDS.2083

88. isoheptadecanoyl-glycerol-3-phosphate O-acyltransferase, EC 2.3.1.15
   Glycerol 3-phosphate + fa11coa, Iso-C17:0 CoA Isoheptadecanoyl-CoA => 1-isoheptadecanoyl-sn-glycerol 3-phosphate (15-methyl-hexadecanoyl, iso-C17) + CoA  (cytoplasm)
   Genes: Paeniclostridium_sordellii_SSCC26591__.RAST.CDS.2455 and Paeniclostridium_sordellii_SSCC26591__.RAST.CDS.2402

89. isoheptadecanoyl-1-acylglycerol-3-phosphate O-acyltransferase, EC 2.3.1.51
   1-isoheptadecanoyl-sn-glycerol 3-phosphate (15-methyl-hexadecanoyl, iso-C17) + fa11coa, Iso-C17:0 CoA Isoheptadecanoyl-CoA => CoA + 1,2-diisoheptadecanoyl-sn-glycerol 3-phosphate (15-methyl-hexadecanoyl, iso-C17)  (cytoplasm)
   Genes: Paeniclostridium_sordellii_SSCC26591__.RAST.CDS.1448 or Paeniclostridium_sordellii_SSCC26591__.RAST.CDS.1483

90. isoheptadecanoyl-phosphatidate cytidylyltransferase, EC 2.7.7.41
   CTP + H+ + 1,2-diisoheptadecanoyl-sn-glycerol 3-phosphate (15-methyl-hexadecanoyl, iso-C17) => CDP-1,2-diisoheptadecanoylglycerol (15-methyl-hexadecanoyl, iso-C17) + Diphosphate  (cytoplasm)
   Genes: Paeniclostridium_sordellii_SSCC26591__.RAST.CDS.2070

91. isoheptadecanoyl-CDPdiacylglycerolsn-glycerol-3-phosphate 3-phosphatidyltransferase, EC 2.7.8.5
   CDP-1,2-diisoheptadecanoylglycerol (15-methyl-hexadecanoyl, iso-C17) + Glycerol 3-phosphate => CMP + H+ + Phosphatidylglycerophosphate (15-methyl-hexadecanoyl, iso-C17)  (cytoplasm)
   Genes: Paeniclostridium_sordellii_SSCC26591__.RAST.CDS.482 or Paeniclostridium_sordellii_SSCC26591__.RAST.CDS.2083

92. isoheptadecanoyl-Phosphatidylglycerophosphate phosphohydrolase, EC 3.1.3.27
   H2O + Phosphatidylglycerophosphate (15-methyl-hexadecanoyl, iso-C17) => Phosphatidylglycerol (15-methyl-hexadecanoyl, iso-C17) + phosphate  (cytoplasm)

93. isoheptadecanoyl-CDPdiacylglycerol-serine O-phosphatidyltransferase, EC 2.7.8.8
   CDP-1,2-diisoheptadecanoylglycerol (15-methyl-hexadecanoyl, iso-C17) + L-serine => CMP + H+ + Phosphatidylserine (15-methyl-hexadecanoyl, iso-C17)  (cytoplasm)

94. isoheptadecanoyl-phosphatidylserine decarboxylase, EC 4.1.1.65
   H+ + Phosphatidylserine (15-methyl-hexadecanoyl, iso-C17) => CO2 + Phosphatidylethanolamine (15-methyl-hexadecanoyl, iso-C17)  (cytoplasm)

95. glycerol-3-phosphate cytidylyltransferase, EC 2.7.7.39
   CTP + Glycerol 3-phosphate + H+ => CDPglycerol + Diphosphate  (cytoplasm)

96. glycerol-3-phosphate dehydrogenase (NADP), EC 1.1.1.94
   Glycerol 3-phosphate + NADP+ => Dihydroxyacetone phosphate + H+ + NADPH  (cytoplasm)
   Genes: Paeniclostridium_sordellii_SSCC26591__.RAST.CDS.2454

97. Phosphatidylserine syntase (n-C18:0), EC 2.7.8.8
   CDP-1,2-dioctadecanoylglycerol + L-serine => CMP + H+ + phosphatidylserine (dioctadecanoyl, n-C18:0)  (cytoplasm)

98. Phosphatidylserine decarboxylase (n-C18:0), EC 4.1.1.65
   H+ + phosphatidylserine (dioctadecanoyl, n-C18:0) => CO2 + phosphatidylethanolamine (dioctadecanoyl, n-C18:0)  (cytoplasm)

99. apolipoprotein N acyl transferase, EC 2.3.1.-
   Acetyl-CoA + H2O + 2,3,4,5-Tetrahydrodipicolinate <=> N Acetyl L 2 amino 6 oxopimelate + CoA  (cytoplasm)
   Genes: Paeniclostridium_sordellii_SSCC26591__.RAST.CDS.611

100. 6-carboxyhexanoate-CoA ligase, EC 6.2.1.14
   ATP + CoA + Pimelate => AMP + Pimeloyl-CoA + Diphosphate  (cytoplasm)
   Genes: Paeniclostridium_sordellii_SSCC26591__.RAST.CDS.3288

101. diacylglycerol kinase (n-C12:0), EC 2.7.1.107
   1,2-Diacyl-sn-glycerol (didodecanoyl, n-C12:0) + ATP => ADP + H+ + 1,2-didodecanoyl-sn-glycerol 3-phosphate  (cytoplasm)
   Genes: Paeniclostridium_sordellii_SSCC26591__.RAST.CDS.331

102. diacylglycerol kinase (n-C14:0), EC 2.7.1.107
   1,2-Diacyl-sn-glycerol (ditetradecanoyl, n-C14:0) + ATP => ADP + H+ + 1,2-ditetradecanoyl-sn-glycerol 3-phosphate  (cytoplasm)
   Genes: Paeniclostridium_sordellii_SSCC26591__.RAST.CDS.331

103. diacylglycerol kinase (n-C14:1), EC 2.7.1.107
   1,2-Diacyl-sn-glycerol (ditetradec-7-enoyl, n-C14:1) + ATP => ADP + H+ + 1,2-ditetradec-7-enoyl-sn-glycerol 3-phosphate  (cytoplasm)
   Genes: Paeniclostridium_sordellii_SSCC26591__.RAST.CDS.331

104. diacylglycerol kinase (n-C16:0), EC 2.7.1.107
   1,2-Diacyl-sn-glycerol (dihexadecanoyl, n-C16:0) + ATP => ADP + H+ + 1,2-dihexadecanoyl-sn-glycerol 3-phosphate  (cytoplasm)
   Genes: Paeniclostridium_sordellii_SSCC26591__.RAST.CDS.331

105. diacylglycerol kinase (n-C16:1), EC 2.7.1.107
   1,2-Diacyl-sn-glycerol (dihexadec-9-enoyl, n-C16:1) + ATP => ADP + H+ + 1,2-dihexadec-9-enoyl-sn-glycerol 3-phosphate  (cytoplasm)
   Genes: Paeniclostridium_sordellii_SSCC26591__.RAST.CDS.331

106. diacylglycerol kinase (n-C18:0), EC 2.7.1.107
   1,2-Diacyl-sn-glycerol (dioctadecanoyl, n-C18:0) + ATP => ADP + H+ + 1,2-dioctadecanoyl-sn-glycerol 3-phosphate  (cytoplasm)
   Genes: Paeniclostridium_sordellii_SSCC26591__.RAST.CDS.331

107. diacylglycerol kinase (n-C18:1), EC 2.7.1.107
   1,2-Diacyl-sn-glycerol (dioctadec-11-enoyl, n-C18:1) + ATP => ADP + H+ + 1,2-dioctadec-11-enoyl-sn-glycerol 3-phosphate  (cytoplasm)
   Genes: Paeniclostridium_sordellii_SSCC26591__.RAST.CDS.331

108. Glycerophosphodiester Phosphodiesterase (Glycerophosphocholine), EC 3.1.4.2, 3.1.4.46
   sn-Glycero-3-phosphocholine + H2O => Choline + Glycerol 3-phosphate + H+  (cytoplasm)
   Genes: Paeniclostridium_sordellii_SSCC26591__.RAST.CDS.838

109. anteisoheptadecanoyl-Diacylglycerol kinase, EC 2.7.1.107
   1,2-Dianteisoheptadecanoyl-sn-glycerol + ATP => ADP + H+ + 1,2-dianteisoheptadecanoyl-sn-glycerol 3-phosphate (14-methyl-hexadecanoyl, anteiso-C17)  (cytoplasm)
   Genes: Paeniclostridium_sordellii_SSCC26591__.RAST.CDS.331

110. anteisopentadecanoyl-Diacylglycerol kinase, EC 2.7.1.107
   1,2-Dianteisopentadecanoyl-sn-glycerol + ATP => ADP + H+ + 1,2-dianteisopentadecanoyl-sn-glycerol 3-phosphate (12-methyl-tetradecanoyl, anteiso-C15)  (cytoplasm)
   Genes: Paeniclostridium_sordellii_SSCC26591__.RAST.CDS.331

111. isoheptadecanoyl-Diacylglycerol kinase, EC 2.7.1.107
   1,2-Diisoheptadecanoyl-sn-glycerol + ATP => ADP + H+ + 1,2-diisoheptadecanoyl-sn-glycerol 3-phosphate (15-methyl-hexadecanoyl, iso-C17)  (cytoplasm)
   Genes: Paeniclostridium_sordellii_SSCC26591__.RAST.CDS.331

112. isohexadecanoyl-Diacylglycerol kinase, EC 2.7.1.107
   1,2-Diisohexadecanoyl-sn-glycerol + ATP => ADP + H+ + 1,2-diisohexadecanoyl-sn-glycerol 3-phosphate (14-methyl-pentadecanoyl, iso-C16)  (cytoplasm)
   Genes: Paeniclostridium_sordellii_SSCC26591__.RAST.CDS.331

113. isopentadecanoyl-Diacylglycerol kinase, EC 2.7.1.107
   1,2-Diisopentadecanoyl-sn-glycerol + ATP => ADP + H+ + 1,2-diisopentadecanoyl-sn-glycerol 3-phosphate (13-methyl-tetradecanoyl, iso-C15)  (cytoplasm)
   Genes: Paeniclostridium_sordellii_SSCC26591__.RAST.CDS.331

114. isotetradecanoyl-Diacylglycerol kinase, EC 2.7.1.107
   1,2-Diisotetradecanoyl-sn-glycerol + ATP => ADP + H+ + 1,2-diisotetradecanoyl-sn-glycerol 3-phosphate (12-methyl-tridecanoyl, iso-C14)  (cytoplasm)
   Genes: Paeniclostridium_sordellii_SSCC26591__.RAST.CDS.331

115. Lysophospholipase L1 (2-acylglycerophosphoethanolamine, n-C12:0), EC 3.1.1.5
   1-Acyl-sn-glycero-3-phosphoethanolamine (n-C12:0) + H2O => laurate + sn-Glycero-3-phosphoethanolamine + H+  (cytoplasm)
   Genes: Paeniclostridium_sordellii_SSCC26591__.RAST.CDS.1756

116. Glycerophosphodiester phosphodiesterase (Glycerophosphoethanolamine), EC 3.1.4.46
   sn-Glycero-3-phosphoethanolamine + H2O => Ethanolamine + Glycerol 3-phosphate + H+  (cytoplasm)
   Genes: Paeniclostridium_sordellii_SSCC26591__.RAST.CDS.838

117. Lysophospholipase L1 (2-acylglycerophosphoethanolamine, n-C14:0), EC 3.1.1.5
   1-Acyl-sn-glycero-3-phosphoethanolamine (n-C14:0) + H2O => sn-Glycero-3-phosphoethanolamine + H+ + tetradecanoate (n-C14:0)  (cytoplasm)
   Genes: Paeniclostridium_sordellii_SSCC26591__.RAST.CDS.1756

118. Lysophospholipase L1 (2-acylglycerophosphoethanolamine, n-C14:1), EC 3.1.1.5
   1-Acyl-sn-glycero-3-phosphoethanolamine (n-C14:1) + H2O => sn-Glycero-3-phosphoethanolamine + H+ + tetradecenoate (n-C14:1)  (cytoplasm)
   Genes: Paeniclostridium_sordellii_SSCC26591__.RAST.CDS.1756

119. Lysophospholipase L1 (2-acylglycerophosphoethanolamine, n-C16:0), EC 3.1.1.5
   1-Acyl-sn-glycero-3-phosphoethanolamine (n-C16:0) + H2O => sn-Glycero-3-phosphoethanolamine + H+ + Hexadecanoate (n-C16:0)  (cytoplasm)
   Genes: Paeniclostridium_sordellii_SSCC26591__.RAST.CDS.1756

120. Lysophospholipase L1 (2-acylglycerophosphoethanolamine, n-C16:1), EC 3.1.1.5
   1-Acyl-sn-glycero-3-phosphoethanolamine (n-C16:1) + H2O => sn-Glycero-3-phosphoethanolamine + H+ + Hexadecenoate (n-C16:1)  (cytoplasm)
   Genes: Paeniclostridium_sordellii_SSCC26591__.RAST.CDS.1756

121. Lysophospholipase L1 (2-acylglycerophosphoethanolamine, n-C18:0), EC 3.1.1.5
   1-Acyl-sn-glycero-3-phosphoethanolamine (n-C18:0) + H2O => sn-Glycero-3-phosphoethanolamine + H+ + octadecanoate (n-C18:0)  (cytoplasm)
   Genes: Paeniclostridium_sordellii_SSCC26591__.RAST.CDS.1756

122. Lysophospholipase L1 (2-acylglycerophosphoethanolamine, n-C18:1), EC 3.1.1.5
   1-Acyl-sn-glycero-3-phosphoethanolamine (n-C18:1) + H2O => sn-Glycero-3-phosphoethanolamine + H+ + octadecenoate (n-C18:1)  (cytoplasm)
   Genes: Paeniclostridium_sordellii_SSCC26591__.RAST.CDS.1756

123. Lysophospholipase L1 (2-acylglycerophosphoglycerol, n-C12:0), EC 3.1.1.5
   1-Acyl-sn-glycero-3-phosphoglycerol (n-C12:0) + H2O => laurate + Glycerophosphoglycerol + H+  (cytoplasm)
   Genes: Paeniclostridium_sordellii_SSCC26591__.RAST.CDS.1756

124. Glycerophosphodiester phosphodiesterase (Glycerophosphoglycerol), EC 3.1.4.46
   Glycerophosphoglycerol + H2O => Glycerol 3-phosphate + Glycerol + H+  (cytoplasm)
   Genes: Paeniclostridium_sordellii_SSCC26591__.RAST.CDS.838

125. Lysophospholipase L1 (2-acylglycerophosphoglycerol, n-C14:0), EC 3.1.1.5
   1-Acyl-sn-glycero-3-phosphoglycerol (n-C14:0) + H2O => Glycerophosphoglycerol + H+ + tetradecanoate (n-C14:0)  (cytoplasm)
   Genes: Paeniclostridium_sordellii_SSCC26591__.RAST.CDS.1756

126. Lysophospholipase L1 (2-acylglycerophosphoglycerol, n-C14:1), EC 3.1.1.5
   1-Acyl-sn-glycero-3-phosphoglycerol (n-C14:1) + H2O => Glycerophosphoglycerol + H+ + tetradecenoate (n-C14:1)  (cytoplasm)
   Genes: Paeniclostridium_sordellii_SSCC26591__.RAST.CDS.1756

127. Lysophospholipase L1 (2-acylglycerophosphoglycerol, n-C16:0), EC 3.1.1.5
   1-Acyl-sn-glycero-3-phosphoglycerol (n-C16:0) + H2O => Glycerophosphoglycerol + H+ + Hexadecanoate (n-C16:0)  (cytoplasm)
   Genes: Paeniclostridium_sordellii_SSCC26591__.RAST.CDS.1756

128. Lysophospholipase L1 (2-acylglycerophosphoglycerol, n-C16:1), EC 3.1.1.5
   1-Acyl-sn-glycero-3-phosphoglycerol (n-C16:1) + H2O => Glycerophosphoglycerol + H+ + Hexadecenoate (n-C16:1)  (cytoplasm)
   Genes: Paeniclostridium_sordellii_SSCC26591__.RAST.CDS.1756

129. Lysophospholipase L1 (2-acylglycerophosphoglycerol, n-C18:0), EC 3.1.1.5
   1-Acyl-sn-glycero-3-phosphoglycerol (n-C18:0) + H2O => Glycerophosphoglycerol + H+ + octadecanoate (n-C18:0)  (cytoplasm)
   Genes: Paeniclostridium_sordellii_SSCC26591__.RAST.CDS.1756

130. Lysophospholipase L1 (2-acylglycerophosphoglycerol, n-C18:1), EC 3.1.1.5
   1-Acyl-sn-glycero-3-phosphoglycerol (n-C18:1) + H2O => Glycerophosphoglycerol + H+ + octadecenoate (n-C18:1)  (cytoplasm)
   Genes: Paeniclostridium_sordellii_SSCC26591__.RAST.CDS.1756

131. Lysophospholipase L2 (2-acylglycerophosphotidate, n-C12:0), EC 3.1.1.5
   2-dodecanoyl-sn-glycerol 3-phosphate + H2O => laurate + Glycerol 3-phosphate + 2 H+  (cytoplasm)
   Genes: Paeniclostridium_sordellii_SSCC26591__.RAST.CDS.1756

132. Lysophospholipase L2 (2-acylglycerophosphotidate, n-C14:0), EC 3.1.1.5
   2-tetradecanoyl-sn-glycerol 3-phosphate + H2O => Glycerol 3-phosphate + 2 H+ + tetradecanoate (n-C14:0)  (cytoplasm)
   Genes: Paeniclostridium_sordellii_SSCC26591__.RAST.CDS.1756

133. Lysophospholipase L2 (2-acylglycerophosphotidate, n-C14:1), EC 3.1.1.5
   2-tetradec-7-enoyl-sn-glycerol 3-phosphate + H2O => Glycerol 3-phosphate + 2 H+ + tetradecenoate (n-C14:1)  (cytoplasm)
   Genes: Paeniclostridium_sordellii_SSCC26591__.RAST.CDS.1756

134. Lysophospholipase L2 (2-acylglycerophosphotidate, n-C16:0), EC 3.1.1.5
   2-hexadecanoyl-sn-glycerol 3-phosphate + H2O => Glycerol 3-phosphate + 2 H+ + Hexadecanoate (n-C16:0)  (cytoplasm)
   Genes: Paeniclostridium_sordellii_SSCC26591__.RAST.CDS.1756

135. Lysophospholipase L2 (2-acylglycerophosphotidate, n-C16:1), EC 3.1.1.5
   2-hexadec-9-enoyl-sn-glycerol 3-phosphate + H2O => Glycerol 3-phosphate + 2 H+ + Hexadecenoate (n-C16:1)  (cytoplasm)
   Genes: Paeniclostridium_sordellii_SSCC26591__.RAST.CDS.1756

136. Lysophospholipase L2 (2-acylglycerophosphotidate, n-C18:0), EC 3.1.1.5
   2-octadecanoyl-sn-glycerol 3-phosphate + H2O => Glycerol 3-phosphate + 2 H+ + octadecanoate (n-C18:0)  (cytoplasm)
   Genes: Paeniclostridium_sordellii_SSCC26591__.RAST.CDS.1756

137. Lysophospholipase L2 (2-acylglycerophosphotidate, n-C18:1), EC 3.1.1.5
   2-octadec-11-enoyl-sn-glycerol 3-phosphate + H2O => Glycerol 3-phosphate + 2 H+ + octadecenoate (n-C18:1)  (cytoplasm)
   Genes: Paeniclostridium_sordellii_SSCC26591__.RAST.CDS.1756

138. Lysophospholipase L2 (2-acylglycerophosphoethanolamine, n-C12:0), EC 3.1.1.5
   2-Acyl-sn-glycero-3-phosphoethanolamine (n-C12:0) + H2O => laurate + sn-Glycero-3-phosphoethanolamine + H+  (cytoplasm)
   Genes: Paeniclostridium_sordellii_SSCC26591__.RAST.CDS.1756

139. Lysophospholipase L2 (2-acylglycerophosphoethanolamine, n-C14:0), EC 3.1.1.5
   2-Acyl-sn-glycero-3-phosphoethanolamine (n-C14:0) + H2O => sn-Glycero-3-phosphoethanolamine + H+ + tetradecanoate (n-C14:0)  (cytoplasm)
   Genes: Paeniclostridium_sordellii_SSCC26591__.RAST.CDS.1756

140. Lysophospholipase L2 (2-acylglycerophosphoethanolamine, n-C14:1), EC 3.1.1.5
   2-Acyl-sn-glycero-3-phosphoethanolamine (n-C14:1) + H2O => sn-Glycero-3-phosphoethanolamine + H+ + tetradecenoate (n-C14:1)  (cytoplasm)
   Genes: Paeniclostridium_sordellii_SSCC26591__.RAST.CDS.1756

141. Lysophospholipase L2 (2-acylglycerophosphoethanolamine, n-C16:0), EC 3.1.1.5
   2-Acyl-sn-glycero-3-phosphoethanolamine (n-C16:0) + H2O => sn-Glycero-3-phosphoethanolamine + H+ + Hexadecanoate (n-C16:0)  (cytoplasm)
   Genes: Paeniclostridium_sordellii_SSCC26591__.RAST.CDS.1756

142. Lysophospholipase L2 (2-acylglycerophosphoethanolamine, n-C16:1), EC 3.1.1.5
   2-Acyl-sn-glycero-3-phosphoethanolamine (n-C16:1) + H2O => sn-Glycero-3-phosphoethanolamine + H+ + Hexadecenoate (n-C16:1)  (cytoplasm)
   Genes: Paeniclostridium_sordellii_SSCC26591__.RAST.CDS.1756

143. Lysophospholipase L2 (2-acylglycerophosphoethanolamine, n-C18:0), EC 3.1.1.5
   2-Acyl-sn-glycero-3-phosphoethanolamine (n-C18:0) + H2O => sn-Glycero-3-phosphoethanolamine + H+ + octadecanoate (n-C18:0)  (cytoplasm)
   Genes: Paeniclostridium_sordellii_SSCC26591__.RAST.CDS.1756

144. Lysophospholipase L2 (2-acylglycerophosphoethanolamine, n-C18:1), EC 3.1.1.5
   2-Acyl-sn-glycero-3-phosphoethanolamine (n-C18:1) + H2O => sn-Glycero-3-phosphoethanolamine + H+ + octadecenoate (n-C18:1)  (cytoplasm)
   Genes: Paeniclostridium_sordellii_SSCC26591__.RAST.CDS.1756

145. Lysophospholipase L2 (2-acylglycerophosphoglycerol, n-C12:0), EC 3.1.1.5
   2-Acyl-sn-glycero-3-phosphoglycerol (n-C12:0) + H2O => laurate + Glycerophosphoglycerol + H+  (cytoplasm)
   Genes: Paeniclostridium_sordellii_SSCC26591__.RAST.CDS.1756

146. Lysophospholipase L2 (2-acylglycerophosphoglycerol, n-C14:0), EC 3.1.1.5
   2-Acyl-sn-glycero-3-phosphoglycerol (n-C14:0) + H2O => Glycerophosphoglycerol + H+ + tetradecanoate (n-C14:0)  (cytoplasm)
   Genes: Paeniclostridium_sordellii_SSCC26591__.RAST.CDS.1756

147. Lysophospholipase L2 (2-acylglycerophosphoglycerol, n-C14:1), EC 3.1.1.5
   2-Acyl-sn-glycero-3-phosphoglycerol (n-C14:1) + H2O => Glycerophosphoglycerol + H+ + tetradecenoate (n-C14:1)  (cytoplasm)
   Genes: Paeniclostridium_sordellii_SSCC26591__.RAST.CDS.1756

148. Lysophospholipase L2 (2-acylglycerophosphoglycerol, n-C16:0), EC 3.1.1.5
   2-Acyl-sn-glycero-3-phosphoglycerol (n-C16:0) + H2O => Glycerophosphoglycerol + H+ + Hexadecanoate (n-C16:0)  (cytoplasm)
   Genes: Paeniclostridium_sordellii_SSCC26591__.RAST.CDS.1756

149. Lysophospholipase L2 (2-acylglycerophosphoglycerol, n-C16:1), EC 3.1.1.5
   2-Acyl-sn-glycero-3-phosphoglycerol (n-C16:1) + H2O => Glycerophosphoglycerol + H+ + Hexadecenoate (n-C16:1)  (cytoplasm)
   Genes: Paeniclostridium_sordellii_SSCC26591__.RAST.CDS.1756

150. Lysophospholipase L2 (2-acylglycerophosphoglycerol, n-C18:0), EC 3.1.1.5
   2-Acyl-sn-glycero-3-phosphoglycerol (n-C18:0) + H2O => Glycerophosphoglycerol + H+ + octadecanoate (n-C18:0)  (cytoplasm)
   Genes: Paeniclostridium_sordellii_SSCC26591__.RAST.CDS.1756

151. Lysophospholipase L2 (2-acylglycerophosphoglycerol, n-C18:1), EC 3.1.1.5
   2-Acyl-sn-glycero-3-phosphoglycerol (n-C18:1) + H2O => Glycerophosphoglycerol + H+ + octadecenoate (n-C18:1)  (cytoplasm)
   Genes: Paeniclostridium_sordellii_SSCC26591__.RAST.CDS.1756

Subsystem: Glycerophospholipid metabolism